Pathway: Amyotrophic lateral sclerosis - Mustela putorius furo (domestic ferret)
KEGG pathway mpuf05014
Organism: Mustela putorius furo (domestic ferret) (Eukaryotes > Animals > Mammals > Carnivora)
Projected from a reference pathway through KEGG orthologs, so not all of it need apply to this organism.
Class: Human Diseases > Neurodegenerative disease

Amyotrophic lateral sclerosis (ALS) is a neurodegenerative disorder characterized by a progressive degeneration of motor neurons in the brain and spinal cord. In 90% of patients, ALS is sporadic, with no clear genetic linkage. On the other hand, the remaining 10% of cases show familial inheritance, with mutations in SOD1, TDP43(TARDBP), FUS, or C9orf72 genes being the most frequent causes. In spite of such difference, familial ALS and sporadic ALS have similarities in their pathological features. Proposed disease mechanisms contributing to motor neuron degeneration in ALS are: impaired proteostasis, aberrant RNA processing, mitochondrial disfunction and oxidative stress, microglia activation, and axonal dysfunction.

[Interactions and regulation (reference wiring, genes placed by orthology)]
* APAF1 activates CASP9.
* CASP9 activates CASP3.
* TARDBP/101671013 [TARDBP] inhibits NDUFV1 group (NDUFV1, NDUFV2, NDUFV3, NDUFA1, NDUFA2, NDUFA3, COXFA4L2, COXFA4, NDUFA5, NDUFA6, NDUFA7, NDUFA8, NDUFA9, NDUFA10, NDUFAB1, NDUFA11, NDUFA12, NDUFA13, NDUFB1, NDUFB2, NDUFB3, NDUFB4, NDUFB5, NDUFB6, NDUFB7, NDUFB8, NDUFB9, NDUFB10, NDUFB11, NDUFS1, NDUFS2, NDUFS3, NDUFS4, NDUFS5, NDUFS6, NDUFS7, NDUFS8, NDUFC1, NDUFC2, 101671885 [NDUFA3], 101682163 [NDUFAB1], 101692362 [NDUFS6]).
* BCL2L1 has lost its interaction with 106003371 [CYC]/101690488 [CYC].
* 106003371 [CYC]/101690488 [CYC] activates CASP9.
* BAX indirectly activates 106003371 [CYC]/101690488 [CYC].
* BAD indirectly activates 106003371 [CYC]/101690488 [CYC].
* BCL2 binds SOD1.
* SOD1 activates Superoxide/Hydrogen peroxide/Peroxynitrite.
* SOD1 inhibits BCL2, TOMM40L/TOMM40 and VDAC1.
* SOD1 indirectly inhibits SDHA group (SDHA, SDHB, SDHC, SDHD, 101685355 [SDHC]) and COX7A2L group (COX7A2L, 101680163 [COX4], 101676075 [COX4], 101679783 [COX5A], 101684324 [COX5B], 101679257 [COX6A], 106003852 [COX6A], 101689659 [COX6B], 101670731 [COX6B], 101693169 [COX6C], 101693652 [COX7A], 101682432 [COX7A], 101672021 [COX7B], 101691909 [COX7B]).
* Superoxide/Hydrogen peroxide/Peroxynitrite inhibits SLC1A2.
* BCL2 has lost its interaction with 106003371 [CYC]/101690488 [CYC].
* ALS2 binds RAC1.
* ALS2 has lost its interaction with RAB5A.
* NOS2 activates Nitric oxide.
* PINK1 activates PRKN.
* The complex of TBK1 + TANK activates SMCR8 by phosphorylation.
* The complex of TBK1 + TANK has lost its interaction with OPTN and SQSTM1.
* SQSTM1 has lost its interaction with MAP1LC3B/MAP1LC3A.
* OPTN has lost its interaction with MAP1LC3B/MAP1LC3A.
* MTOR inhibits the complex of ULK1/ULK2 + ATG13 + RB1CC1 + ATG101 by phosphorylation.
* The complex of C9orf72 + WDR41 + SMCR8 activates RAB8A/RAB39B.
* RAB1A has lost its interaction with C9orf72.
* C9orf72 has lost its interaction with the complex of ULK1/ULK2 + ATG13 + RB1CC1 + ATG101.
* AMBRA1 activates the complex of BECN1/BECN2 + NRBF2 + PIK3C3 + ATG14 by phosphorylation.
* The complex of BECN1/BECN2 + NRBF2 + PIK3C3 + ATG14 activates 1-Phosphatidyl-1D-myo-inositol 3-phosphate.
* 1-Phosphatidyl-1D-myo-inositol 3-phosphate activates WIPI2/WIPI1.
* ATG2B/ATG2A binds WIPI2/WIPI1.
* SOD1 inhibits the complex of PSMA6 group (PSMA6, PSMA2, PSMA4, PSMA8, PSMA7, PSMA5, PSMA1, PSMA3, PSMB6, PSMB7, PSMB3, PSMB2, PSMB5, PSMB1, PSMB4, 101691417 [PSMA1]) + PSMC2 group (PSMC2, PSMC1, PSMC4, PSMC6, PSMC3, PSMC5, PSMD2, PSMD1, PSMD3, PSMD9, PSMD12, PSMD11, PSMD6, PSMD7, PSMD13, PSMD4, PSMD14, PSMD8, ADRM1, SEM1, 101689387 [PSMC2], 106004683 [PSMC5]) by phosphorylation.
* SOD1 has lost its interaction with PPP3CC group (PPP3CC, PPP3CB, PPP3CA, PPP3R2, PPP3R1).
* SOD1 inhibits DERL1.
* PPP3CC group has lost its interaction with TARDBP/101671013 [TARDBP].
* TARDBP/101671013 [TARDBP] indirectly inhibits the complex of PSMA6 group + PSMC2 group.
* The complex of ULK1/ULK2 + ATG13 + ATG101 activates the complex of BECN1/BECN2 + NRBF2 + PIK3C3 + ATG14 by phosphorylation.
* NCBP1 binds RNA.
* NXF5/NXF1 binds RNA.
* ALYREF binds RNA.
* NXT1/NXT2 binds RNA.
* SRSF3/SRSF7 binds RNA.
* The complex of PRKN + HDAC6 activates TARDBP/101671013 [TARDBP] by ubiquitination.
* TARDBP/101671013 [TARDBP] has lost its interaction with RNA.
* FUS has lost its interaction with RNA.
* ATXN2/ATXN2L has lost its interaction with RNA.
* HNRNPA1 group (HNRNPA1, HNRNPA3, HNRNPA2B1, 101678595 [HNRNPA1_3], 101672373 [HNRNPA1_3], 101675044 [HNRNPA1_3], 106003941 [HNRNPA1_3], 101676267 [HNRNPA1_3], 101677527 [HNRNPA1_3], 101690633 [HNRNPA1_3], 101691031 [HNRNPA1_3], 101692078 [HNRNPA2B1]) has lost its interaction with RNA.
* L-Glutamate activates GRIA1 group (GRIA1, GRIA2, GRIN1, GRIN2A, GRIN2B, GRIN2C, GRIN2D).
* SOD1 inhibits HSPA5 by phosphorylation.
* HSPA5 inhibits ATF6, ERN1 and EIF2AK3 by phosphorylation.
* ERN1 activates XBP1 and TRAF2.
* TRAF2 activates MAP3K5 and 101670985 [CASP12].
* ATF6 induces expression of DDIT3.
* EIF2AK3 activates EIF2S1.
* EIF2S1 activates ATF4/101694124 [ATF4].
* ATF4/101694124 [ATF4] induces expression of DDIT3.
* CHCHD10 has lost its interaction with TARDBP/101671013 [TARDBP].
* VAPB inhibits ATF6 by phosphorylation.
* TNF activates TNFRSF1A/TNFRSF1B.
* TNFRSF1A/TNFRSF1B activates DAXX.
* DAXX activates MAP3K5.
* MAP3K5 activates MAP2K3 and MAP2K6 by phosphorylation.
* MAP2K6 activates MAPK13 group (MAPK13, MAPK11, MAPK12, MAPK14) by phosphorylation.
* MAPK13 group phosphorylates NEFL, NEFM and NEFH.
* NEFH inhibits KIF5B group (KIF5B, KIF5A, KIF5C, KLC1, KLC3, KLC2, KLC4).
* NEFM inhibits KIF5B group.
* NEFL inhibits KIF5B group.
* MAP2K3 activates MAPK13 group by phosphorylation.
* NOS1 activates Nitric oxide.
* NRG1/NRG2/NRG3 has lost its interaction with ERBB4.
* Copper activates SOD1.
* SOD1 activates Hydrogen peroxide.
* GPX8 group (GPX8, GPX1, GPX7, GPX5, GPX3, GPX2, GPX6) activates H2O.
* CAT activates H2O.
* SOD1 activates Hydroxyl radical.
* Hydroxyl radical inhibits NEFL, NEFM and NEFH.
* SOD1 inhibits NEFL.
* PRPH binds NEFL, NEFM and NEFH.
* SOD1 inhibits the complex of 101687210 [HAP1] + DCTN1 group (DCTN1, DCTN2, DCTN3, DCTN4, DCTN5, DCTN6, ACTR1A, ACTR1B, ACTR10) + DNAH7 group (DNAH7, DNAH12, DNAH11, DNAH1, DNAH9, DNAH6, DNAH5, DNAH14, DNAH17, DNAH8, DNAH10, DNAH2, DNAH3, DNALI1, DNAI1, DNAI2, DNAL1, DNAL4).

[Genes]
* TP53 (101677794): cellular tumor antigen p53 [K04451]
* BID (101686636): BH3-interacting domain death agonist [K04726]
* 101681070: BH3 interacting domain death agonist [K04726]
* BCL2 (101681308): apoptosis regulator Bcl-2 [K02161]
* BCL2L1 (101674297): bcl-2-like protein 1 [K04570]
* BAX (101686802): apoptosis regulator BAX isoform X1 [K02159]
* BAD (101686427): bcl2-associated agonist of cell death [K02158]
* APAF1 (101691091): apoptotic protease-activating factor 1 [K02084]
* 106003371: cytochrome c [K08738]
* 101690488: cytochrome c [K08738]
* CASP9 (101681290): caspase-9 [K04399; EC 3.4.22.62]
* CASP3 (101690858): caspase-3 [K02187; EC 3.4.22.56]
* SOD1 (101670031): superoxide dismutase [Cu-Zn] [K04565; EC 1.15.1.1]
* NDUFV1 (101677220): NADH dehydrogenase [ubiquinone] flavoprotein 1, mitochondrial [K03942; EC 7.1.1.2]
* NDUFV2 (101694351): NADH dehydrogenase [ubiquinone] flavoprotein 2, mitochondrial [K03943; EC 7.1.1.2]
* NDUFV3 (101679801): NADH dehydrogenase [ubiquinone] flavoprotein 3, mitochondrial [K03944]
* NDUFA1 (101683103): NADH dehydrogenase [ubiquinone] 1 alpha subcomplex subunit 1 [K03945]
* NDUFA2 (101681305): NADH dehydrogenase [ubiquinone] 1 alpha subcomplex subunit 2 [K03946]
* 101671885: NADH dehydrogenase [ubiquinone] 1 alpha subcomplex subunit 3-like [K03947]
* NDUFA3 (101678258): NADH dehydrogenase [ubiquinone] 1 alpha subcomplex subunit 3 [K03947]
* COXFA4L2 (101678946): NADH dehydrogenase [ubiquinone] 1 alpha subcomplex subunit 4-like 2 [K03948]
* COXFA4 (101671166): cytochrome c oxidase subunit NDUFA4 [K03948]
* NDUFA5 (101688416): NADH dehydrogenase [ubiquinone] 1 alpha subcomplex subunit 5 [K03949]
* NDUFA6 (101673253): NADH dehydrogenase [ubiquinone] 1 alpha subcomplex subunit 6 [K03950]
* NDUFA7 (101686920): NADH dehydrogenase [ubiquinone] 1 alpha subcomplex subunit 7 [K03951]
* NDUFA8 (101675000): NADH dehydrogenase [ubiquinone] 1 alpha subcomplex subunit 8 [K03952]
* NDUFA9 (101680168): NADH dehydrogenase [ubiquinone] 1 alpha subcomplex subunit 9, mitochondrial [K03953]
* NDUFA10 (101693615): NADH dehydrogenase [ubiquinone] 1 alpha subcomplex subunit 10, mitochondrial [K03954]
* NDUFAB1 (101679477): acyl carrier protein, mitochondrial [K03955]
* 101682163: acyl carrier protein, mitochondrial [K03955]
* NDUFA11 (101684673): NADH dehydrogenase [ubiquinone] 1 alpha subcomplex subunit 11 [K03956]
* NDUFA12 (101674482): NADH dehydrogenase [ubiquinone] 1 alpha subcomplex subunit 12 [K11352]
* NDUFA13 (101679389): LOW QUALITY PROTEIN: NADH dehydrogenase [ubiquinone] 1 alpha subcomplex subunit 13 [K11353]
* NDUFB1 (101694062): NADH dehydrogenase [ubiquinone] 1 beta subcomplex subunit 1 [K03957]
* NDUFB2 (101674641): NADH dehydrogenase [ubiquinone] 1 beta subcomplex subunit 2, mitochondrial isoform X2 [K03958]
* NDUFB3 (101683892): NADH dehydrogenase [ubiquinone] 1 beta subcomplex subunit 3 [K03959]
* NDUFB4 (101691663): NADH dehydrogenase [ubiquinone] 1 beta subcomplex subunit 4 [K03960]
* NDUFB5 (101687434): NADH dehydrogenase [ubiquinone] 1 beta subcomplex subunit 5, mitochondrial [K03961]
* NDUFB6 (101688606): NADH dehydrogenase [ubiquinone] 1 beta subcomplex subunit 6 [K03962]
* NDUFB7 (101675882): NADH dehydrogenase [ubiquinone] 1 beta subcomplex subunit 7 [K03963]
* NDUFB8 (101675804): NADH dehydrogenase [ubiquinone] 1 beta subcomplex subunit 8, mitochondrial [K03964]
* NDUFB9 (101682240): NADH dehydrogenase [ubiquinone] 1 beta subcomplex subunit 9 isoform X1 [K03965]
* NDUFB10 (101681324): NADH dehydrogenase [ubiquinone] 1 beta subcomplex subunit 10 [K03966]
* NDUFB11 (101682983): NADH dehydrogenase [ubiquinone] 1 beta subcomplex subunit 11, mitochondrial [K11351]
* NDUFS1 (101693700): NADH-ubiquinone oxidoreductase 75 kDa subunit, mitochondrial [K03934; EC 7.1.1.2]
* NDUFS2 (101688652): NADH dehydrogenase [ubiquinone] iron-sulfur protein 2, mitochondrial [K03935; EC 7.1.1.2]
* NDUFS3 (101686313): NADH dehydrogenase [ubiquinone] iron-sulfur protein 3, mitochondrial [K03936; EC 7.1.1.2]
* NDUFS4 (101674933): NADH dehydrogenase [ubiquinone] iron-sulfur protein 4, mitochondrial [K03937]
* NDUFS5 (101684469): NADH dehydrogenase [ubiquinone] iron-sulfur protein 5 [K03938]
* 101692362: NADH dehydrogenase [ubiquinone] iron-sulfur protein 6, mitochondrial-like [K03939]
* NDUFS6 (101688718): NADH dehydrogenase [ubiquinone] iron-sulfur protein 6, mitochondrial [K03939]
* NDUFS7 (101674706): NADH dehydrogenase [ubiquinone] iron-sulfur protein 7, mitochondrial [K03940; EC 7.1.1.2]
* NDUFS8 (101679983): NADH dehydrogenase [ubiquinone] iron-sulfur protein 8, mitochondrial isoform X1 [K03941; EC 7.1.1.2]
* NDUFC1 (101691647): NADH dehydrogenase [ubiquinone] 1 subunit C1, mitochondrial [K03967]
* NDUFC2 (101678403): NADH dehydrogenase [ubiquinone] 1 subunit C2 [K03968]
* SDHA (101678731): succinate dehydrogenase [ubiquinone] flavoprotein subunit, mitochondrial [K00234; EC 1.3.5.1]
* SDHB (101692858): succinate dehydrogenase [ubiquinone] iron-sulfur subunit, mitochondrial [K00235; EC 1.3.5.1]
* 101685355: LOW QUALITY PROTEIN: succinate dehydrogenase cytochrome b560 subunit, mitochondrial-like [K00236]
* SDHC (101680264): succinate dehydrogenase cytochrome b560 subunit, mitochondrial [K00236]
* SDHD (101694292): succinate dehydrogenase [ubiquinone] cytochrome b small subunit, mitochondrial [K00237]
* 101674608: cytochrome c1, heme protein, mitochondrial [K00413]
* 101694055: cytochrome b-c1 complex subunit 1, mitochondrial [K00414]
* 101672152: cytochrome b-c1 complex subunit 2, mitochondrial [K00415]
* 101685926: LOW QUALITY PROTEIN: cytochrome b-c1 complex subunit 2, mitochondrial-like [K00415]
* 101681748: cytochrome b-c1 complex subunit 6, mitochondrial isoform X1 [K00416]
* 101680018: cytochrome b-c1 complex subunit 7 [K00417]
* 101683221: cytochrome b-c1 complex subunit 8 [K00418]
* 101677535: cytochrome b-c1 complex subunit 9 isoform X1 [K00419]
* 101690736: cytochrome b-c1 complex subunit 10 [K00420]
* 101680163: cytochrome c oxidase subunit 4 isoform 1, mitochondrial [K02263]
* 101676075: cytochrome c oxidase subunit 4 isoform 2, mitochondrial isoform X1 [K02263]
* 101679783: cytochrome c oxidase subunit 5A, mitochondrial [K02264]
* 101684324: cytochrome c oxidase subunit 5B, mitochondrial [K02265]
* 101679257: cytochrome c oxidase subunit 6A1, mitochondrial [K02266]
* 106003852: cytochrome c oxidase subunit 6A2, mitochondrial [K02266]
* 101689659: cytochrome c oxidase subunit 6B1 [K02267]
* 101670731: cytochrome c oxidase subunit 6B2 [K02267]
* 101693169: cytochrome c oxidase subunit 6C [K02268]
* COX7A2L (101672219): cytochrome c oxidase subunit 7A-related protein, mitochondrial [K02270]
* 101693652: cytochrome c oxidase subunit 7A2, mitochondrial [K02270]
* 101682432: cytochrome c oxidase subunit 7A1, mitochondrial [K02270]
* 101672021: cytochrome c oxidase subunit 7B, mitochondrial [K02271]
* 101691909: cytochrome c oxidase subunit 7B2, mitochondrial [K02271]
* ATP5F1A (101673376): ATP synthase subunit alpha, mitochondrial [K02132]
* ATP5F1B (101670112): ATP synthase subunit beta, mitochondrial [K02133; EC 7.1.2.2]
* ATP5F1C (101689814): ATP synthase subunit gamma, mitochondrial isoform X1 [K02136]
* ATP5F1D (101677101): ATP synthase subunit delta, mitochondrial [K02134]
* ATP5PB (101683533): ATP synthase F(0) complex subunit B1, mitochondrial [K02127]
* ATP5MC1 (101672934): ATP synthase F(0) complex subunit C1, mitochondrial isoform X1 [K02128]
* ATP5MC2 (101673943): LOW QUALITY PROTEIN: ATP synthase F(0) complex subunit C2, mitochondrial [K02128]
* 106005210: LOW QUALITY PROTEIN: uncharacterized protein LOC106005210 [K02128]
* 106006495: LOW QUALITY PROTEIN: ATP synthase F(0) complex subunit C2, mitochondrial-like [K02128]
* ATP5MC3 (101690076): ATP synthase F(0) complex subunit C3, mitochondrial [K02128]
* ATP5PD (101693434): ATP synthase subunit d, mitochondrial [K02138]
* ATP5PO (101677485): ATP synthase subunit O, mitochondrial [K02137]
* ATP5PF (101678985): ATP synthase-coupling factor 6, mitochondrial [K02131]
* VDAC1 (101679422): voltage-dependent anion-selective channel protein 1 [K05862]
* TOMM40L (101678959): mitochondrial import receptor subunit TOM40B [K11518]
* TOMM40 (101680015): mitochondrial import receptor subunit TOM40 homolog [K11518]
* MCU (101679131): calcium uniporter protein, mitochondrial isoform X1 [K20858]
* PINK1 (101682150): serine/threonine-protein kinase PINK1, mitochondrial [K05688; EC 2.7.11.1]
* PRKN (101689578): E3 ubiquitin-protein ligase parkin isoform X1 [K04556; EC 2.3.2.31]
* OPTN (101684024): optineurin [K19946]
* SQSTM1 (101680892): sequestosome-1 [K14381]
* MAP1LC3B (101675711): microtubule-associated proteins 1A/1B light chain 3B [K10435]
* MAP1LC3A (101675872): microtubule-associated proteins 1A/1B light chain 3A [K10435]
* TBK1 (101676992): serine/threonine-protein kinase TBK1 [K05410; EC 2.7.11.10]
* TANK (101694085): TRAF family member-associated NF-kappa-B activator isoform X1 [K12650]
* WDR41 (101687944): WD repeat-containing protein 41 [K23610]
* SMCR8 (101670526): Smith-Magenis syndrome chromosomal region candidate gene 8 protein [K23611]
* C9orf72 (101687732): protein C9orf72 homolog [K23609]
* RAB8A (101687916): ras-related protein Rab-8A isoform X1 [K07901]
* RAB39B (101682696): ras-related protein Rab-39B [K07925]
* RAB1A (101682931): ras-related protein Rab-1A [K07874]
* MTOR (101676245): serine/threonine-protein kinase mTOR [K07203; EC 2.7.11.1]
* ULK1 (101670633): serine/threonine-protein kinase ULK1 [K21357; EC 2.7.11.1]
* ULK2 (101682377): LOW QUALITY PROTEIN: serine/threonine-protein kinase ULK2 [K08269; EC 2.7.11.1]
* ULK2 (101682698): serine/threonine-protein kinase ULK2 isoform X1 [K08269; EC 2.7.11.1]
* ATG101 (101675999): autophagy-related protein 101 [K19730]
* ATG13 (101679604): autophagy-related protein 13 isoform X1 [K08331]
* RB1CC1 (101692151): RB1-inducible coiled-coil protein 1 isoform X1 [K17589]
* AMBRA1 (101680997): activating molecule in BECN1-regulated autophagy protein 1 isoform X1 [K17985]
* BECN1 (101680757): beclin-1 isoform X2 [K08334]
* BECN2 (101684048): beclin-2 [K08334]
* ATG14 (101684646): beclin 1-associated autophagy-related key regulator [K17889]
* NRBF2 (101681569): nuclear receptor-binding factor 2 isoform X1 [K21246]
* PIK3C3 (101679553): phosphatidylinositol 3-kinase catalytic subunit type 3 [K00914; EC 2.7.1.137]
* ATG2B (101691773): autophagy-related protein 2 homolog B isoform X1 [K17906]
* ATG2A (101674575): autophagy-related protein 2 homolog A isoform X2 [K17906]
* WIPI2 (101688271): WD repeat domain phosphoinositide-interacting protein 2 [K17908]
* WIPI1 (101676578): WD repeat domain phosphoinositide-interacting protein 1 [K17908]
* ALS2 (101679702): alsin isoform X1 [K04575]
* RAB5A (101684536): ras-related protein Rab-5A [K07887]
* RAC1 (101693834): ras-related C3 botulinum toxin substrate 1 isoform X1 [K04392]
* CHMP2B (101671627): charged multivesicular body protein 2b [K12192]
* FIG4 (101692520): polyphosphoinositide phosphatase isoform X1 [K22913; EC 3.1.3.-]
* SPG11 (101673468): spatacsin [K19026]
* PPP3CC (101675854): serine/threonine-protein phosphatase 2B catalytic subunit gamma isoform isoform X1 [K04348; EC 3.1.3.16]
* PPP3CB (101675984): serine/threonine-protein phosphatase 2B catalytic subunit beta isoform isoform X1 [K04348; EC 3.1.3.16]
* PPP3CA (101682554): serine/threonine-protein phosphatase 2B catalytic subunit alpha isoform isoform X1 [K04348; EC 3.1.3.16]
* PPP3R2 (101675380): calcineurin subunit B type 2 [K06268]
* PPP3R1 (101688800): calcineurin subunit B type 1 [K06268]
* UBQLN3 (101678576): ubiquilin-3 [K04523]
* UBQLN1 (101692800): ubiquilin-1 isoform X1 [K04523]
* UBQLN4 (101687513): ubiquilin-4 [K04523]
* UBQLN2 (101684064): ubiquilin-2 [K04523]
* VCP (101692211): transitional endoplasmic reticulum ATPase isoform X1 [K13525]
* DERL1 (101673904): derlin-1 [K11519]
* PSMA6 (101694465): proteasome subunit alpha type-6 isoform X1 [K02730; EC 3.4.25.1]
* PSMA2 (101682226): proteasome subunit alpha type-2 [K02726; EC 3.4.25.1]
* PSMA4 (101688003): proteasome subunit alpha type-4 [K02728; EC 3.4.25.1]
* PSMA8 (101685934): proteasome subunit alpha type-7-like [K02731; EC 3.4.25.1]
* PSMA7 (101678084): proteasome subunit alpha type-7 [K02731; EC 3.4.25.1]
* PSMA5 (101688820): proteasome subunit alpha type-5 [K02729; EC 3.4.25.1]
* 101691417: LOW QUALITY PROTEIN: proteasome subunit alpha type-1-like [K02725; EC 3.4.25.1]
* PSMA1 (101693287): proteasome subunit alpha type-1 [K02725; EC 3.4.25.1]
* PSMA3 (101681087): proteasome subunit alpha type-3 [K02727; EC 3.4.25.1]
* PSMB6 (101689827): proteasome subunit beta type-6 [K02738; EC 3.4.25.1]
* PSMB7 (101673192): proteasome subunit beta type-7 [K02739; EC 3.4.25.1]
* PSMB3 (101682336): proteasome subunit beta type-3 [K02735; EC 3.4.25.1]
* PSMB2 (101681952): proteasome subunit beta type-2 [K02734; EC 3.4.25.1]
* PSMB5 (101684806): proteasome subunit beta type-5 [K02737; EC 3.4.25.1]
* PSMB1 (101677063): proteasome subunit beta type-1 [K02732; EC 3.4.25.1]
* PSMB4 (101692243): proteasome subunit beta type-4 isoform X3 [K02736; EC 3.4.25.1]
* 101689387: 26S proteasome regulatory subunit T1 [K03061]
* PSMC2 (101691078): 26S protease regulatory subunit 7 [K03061]
* PSMC1 (101691713): 26S protease regulatory subunit 4 [K03062]
* PSMC4 (101689211): 26S protease regulatory subunit 6B [K03063]
* PSMC6 (101689832): 26S protease regulatory subunit 10B isoform X1 [K03064]
* PSMC3 (101688313): 26S protease regulatory subunit 6A [K03065]
* 106004683: 26S proteasome regulatory subunit T6 [K03066]
* PSMC5 (101671803): 26S protease regulatory subunit 8 isoform X1 [K03066]
* PSMD2 (101679423): 26S proteasome non-ATPase regulatory subunit 2 [K03028]
* PSMD1 (101677647): 26S proteasome non-ATPase regulatory subunit 1 [K03032]
* PSMD3 (101689542): 26S proteasome non-ATPase regulatory subunit 3 [K03033]
* PSMD9 (101681801): 26S proteasome non-ATPase regulatory subunit 9 [K06693]
* PSMD12 (101682559): 26S proteasome non-ATPase regulatory subunit 12 [K03035]
* PSMD11 (101682352): 26S proteasome non-ATPase regulatory subunit 11 [K03036]
* PSMD6 (101670551): 26S proteasome non-ATPase regulatory subunit 6 [K03037]
* PSMD7 (101690051): 26S proteasome non-ATPase regulatory subunit 7 [K03038]
* PSMD13 (101674526): 26S proteasome non-ATPase regulatory subunit 13 isoform X2 [K03039]
* PSMD4 (101672325): 26S proteasome non-ATPase regulatory subunit 4 [K03029]
* PSMD14 (101670572): 26S proteasome non-ATPase regulatory subunit 14 [K03030]
* PSMD8 (101687128): 26S proteasome non-ATPase regulatory subunit 8 [K03031]
* ADRM1 (101687725): proteasomal ubiquitin receptor ADRM1 [K06691]
* SEM1 (101683996): 26S proteasome complex subunit DSS1 [K10881]
* HDAC6 (101675514): histone deacetylase 6 isoform X1 [K11407; EC 3.5.1.98]
* 101671013: LOW QUALITY PROTEIN: TAR DNA-binding protein 43-like [K23600]
* TARDBP (101677431): TAR DNA-binding protein 43 [K23600]
* FUS (101673938): RNA-binding protein FUS isoform X3 [K13098]
* 101678595: heterogeneous nuclear ribonucleoprotein A1-like [K12741]
* 101672373: heterogeneous nuclear ribonucleoprotein A1-like [K12741]
* 101675044: heterogeneous nuclear ribonucleoprotein A1-like [K12741]
* 106003941: heterogeneous nuclear ribonucleoprotein A1-like isoform X1 [K12741]
* 101676267: heterogeneous nuclear ribonucleoprotein A1-like [K12741]
* HNRNPA1 (101689596): heterogeneous nuclear ribonucleoprotein A1 [K12741]
* 101677527: heterogeneous nuclear ribonucleoprotein A1-like [K12741]
* 101690633: heterogeneous nuclear ribonucleoprotein A3 [K12741]
* HNRNPA3 (101671815): heterogeneous nuclear ribonucleoprotein A3 [K12741]
* 101691031: heterogeneous nuclear ribonucleoprotein A1 [K12741]
* 101692078: heterogeneous nuclear ribonucleoproteins A2/B1 isoform X1 [K13158]
* HNRNPA2B1 (101692283): heterogeneous nuclear ribonucleoproteins A2/B1 isoform X1 [K13158]
* ATXN2 (101691584): ataxin-2 [K23625]
* ATXN2L (101680666): ataxin-2-like protein [K23625]
* MATR3 (101671595): matrin-3 isoform X1 [K13213]
* ANG (101689519): LOW QUALITY PROTEIN: angiogenin [K16631; EC 3.1.27.-]
* NCBP1 (101684208): nuclear cap-binding protein subunit 1 isoform X1 [K12882]
* ALYREF (101689685): THO complex subunit 4 [K12881]
* SRSF3 (101672180): serine/arginine-rich splicing factor 3 [K12892]
* SRSF7 (101679222): serine/arginine-rich splicing factor 7 isoform X1 [K12896]
* NXF5 (101679560): nuclear RNA export factor 5 [K14284]
* NXF1 (101684398): nuclear RNA export factor 1 [K14284]
* NXT1 (101679069): NTF2-related export protein 1 [K14285]
* NXT2 (101680646): NTF2-related export protein 2 isoform X1 [K14285]
* GLE1 (101681527): nucleoporin GLE1 isoform X2 [K18723]
* TPR (101670082): nucleoprotein TPR isoform X2 [K09291]
* NUP50 (101678334): nuclear pore complex protein Nup50 isoform X1 [K14295]
* NUP153 (101681083): nuclear pore complex protein Nup153 [K14296]
* NUP98 (101672206): nuclear pore complex protein Nup98-Nup96 isoform X4 [K14297]
* RAE1 (101686013): mRNA export factor isoform X1 [K14298]
* SEC13 (101682321): protein SEC13 homolog [K14004]
* SEH1L (101681660): nucleoporin SEH1 isoform X1 [K14299]
* NUP133 (101691135): nuclear pore complex protein Nup133 [K14300]
* NUP107 (101691126): nuclear pore complex protein Nup107 isoform X1 [K14301]
* NUP37 (101680419): nucleoporin Nup37 [K14302]
* NUP160 (101681466): nuclear pore complex protein Nup160 [K14303]
* NUP85 (101685865): nuclear pore complex protein Nup85 isoform X1 [K14304]
* NUP43 (101692041): nucleoporin Nup43 isoform X1 [K14305]
* NUP62CL (101673640): nucleoporin-62 C-terminal-like protein isoform X1 [K14306]
* NUP62 (106003382): nuclear pore glycoprotein p62 [K14306]
* NUP58 (101689422): nucleoporin p58/p45 [K14307]
* NUP54 (101692004): nucleoporin p54 isoform X1 [K14308]
* NUP93 (101681211): nuclear pore complex protein Nup93 isoform X1 [K14309]
* NUP205 (101691820): nuclear pore complex protein Nup205 isoform X1 [K14310]
* NUP188 (101694227): nucleoporin NUP188 homolog [K14311]
* NUP155 (101677797): nuclear pore complex protein Nup155 [K14312]
* NUP35 (101676376): nucleoporin NUP53 isoform X1 [K14313]
* NUP210 (101686590): nuclear pore membrane glycoprotein 210 [K14314]
* NUP210L (101682122): nuclear pore membrane glycoprotein 210-like isoform X2 [K14314]
* NDC1 (101686445): nucleoporin NDC1 isoform X1 [K14315]
* POM121L2 (101691413): POM121-like protein 2 [K14316]
* POM121C (101678899): nuclear envelope pore membrane protein POM 121C isoform X1 [K14316]
* NUP214 (101688383): nuclear pore complex protein Nup214 isoform X1 [K14317]
* NUP88 (101676432): nuclear pore complex protein Nup88 [K14318]
* RANBP2 (101679310): E3 SUMO-protein ligase RanBP2 isoform X2 [K12172; EC 2.3.2.-]
* SETX (101680482): probable helicase senataxin isoform X2 [K10706; EC 5.6.2.5, 5.6.2.3]
* CHCHD10 (101691540): coiled-coil-helix-coiled-coil-helix domain-containing protein 10, mitochondrial [K22759]
* HSPA5 (101693461): 78 kDa glucose-regulated protein [K09490; EC 5.6.1.10]
* VAPB (101691521): vesicle-associated membrane protein-associated protein B/C isoform X1 [K10707]
* ATF6 (101689116): cyclic AMP-dependent transcription factor ATF-6 alpha [K09054]
* DDIT3 (101684783): DNA damage-inducible transcript 3 protein [K04452]
* ERN1 (101689378): serine/threonine-protein kinase/endoribonuclease IRE1 [K08852; EC 2.7.11.1, 3.1.26.-]
* XBP1 (101682738): LOW QUALITY PROTEIN: X-box-binding protein 1 [K09027]
* TRAF2 (101691230): TNF receptor-associated factor 2 isoform X2 [K03173; EC 2.3.2.27]
* MAP3K5 (101686402): mitogen-activated protein kinase kinase kinase 5 [K04426; EC 2.7.11.25]
* 101670985: caspase 12 [K04741; EC 3.4.22.-]
* EIF2AK3 (101689747): LOW QUALITY PROTEIN: eukaryotic translation initiation factor 2-alpha kinase 3 [K08860; EC 2.7.11.1]
* EIF2S1 (101692556): eukaryotic translation initiation factor 2 subunit 1 [K03237]
* ATF4 (101680524): cyclic AMP-dependent transcription factor ATF-4 [K04374]
* 101694124: cyclic AMP-dependent transcription factor ATF-4 [K04374]
* ITPR3 (101688102): inositol 1,4,5-trisphosphate receptor type 3 [K04960]
* SIGMAR1 (101683740): sigma non-opioid intracellular receptor 1 [K20719]
* TNF (101687148): tumor necrosis factor isoform X1 [K03156]
* TNFRSF1A (101676562): tumor necrosis factor receptor superfamily member 1A [K03158]
* TNFRSF1B (101689344): tumor necrosis factor receptor superfamily member 1B [K05141]
* DAXX (101684105): death domain-associated protein 6 isoform X3 [K02308]
* MAP2K3 (101679855): dual specificity mitogen-activated protein kinase kinase 3 [K04432; EC 2.7.12.2]
* MAP2K6 (101670597): dual specificity mitogen-activated protein kinase kinase 6 isoform X1 [K04433; EC 2.7.12.2]
* MAPK13 (101684873): mitogen-activated protein kinase 13 isoform X1 [K04441; EC 2.7.11.24]
* MAPK11 (101692143): mitogen-activated protein kinase 11 isoform X1 [K04441; EC 2.7.11.24]
* MAPK12 (101686271): mitogen-activated protein kinase 12 [K04441; EC 2.7.11.24]
* MAPK14 (101684009): mitogen-activated protein kinase 14 isoform X1 [K04441; EC 2.7.11.24]
* NOS1 (101692439): nitric oxide synthase, brain isoform X1 [K13240; EC 1.14.13.39]
* CCS (101679788): copper chaperone for superoxide dismutase isoform X1 [K04569]
* GPX8 (101671982): probable glutathione peroxidase 8 isoform X1 [K00432; EC 1.11.1.9]
* GPX1 (101680193): glutathione peroxidase 1 [K00432; EC 1.11.1.9]
* GPX7 (101686834): glutathione peroxidase 7 [K00432; EC 1.11.1.9]
* GPX5 (101688198): epididymal secretory glutathione peroxidase [K00432; EC 1.11.1.9]
* GPX3 (101675537): glutathione peroxidase 3 [K00432; EC 1.11.1.9]
* GPX2 (101682223): glutathione peroxidase 2 [K00432; EC 1.11.1.9]
* GPX6 (101689040): glutathione peroxidase 6 [K00432; EC 1.11.1.9]
* CAT (101682593): catalase [K03781; EC 1.11.1.6]
* PRPH (101693665): peripherin [K07607]
* NEFL (101689653): neurofilament light polypeptide [K04572]
* NEFM (101689943): neurofilament medium polypeptide [K04573]
* NEFH (101681011): neurofilament heavy polypeptide isoform X1 [K04574]
* PFN3 (101687256): profilin-3 [K05759]
* PFN2 (101677962): profilin-2 isoform X1 [K05759]
* PFN4 (101690515): profilin-4 [K05759]
* PFN1 (101671559): profilin-1 [K05759]
* ACTG1 (101679540): actin, cytoplasmic 2 [K05692]
* ACTB (101686268): actin, cytoplasmic 1 [K05692]
* ANXA11 (101675147): annexin A11 [K17095]
* ANXA7 (101671702): annexin A7 isoform X1 [K17095]
* KIF5B (101672332): kinesin-1 heavy chain [K10396; EC 5.6.1.3]
* KIF5A (101689294): kinesin heavy chain isoform 5A [K10396; EC 5.6.1.3]
* KIF5C (101684053): kinesin heavy chain isoform 5C [K10396; EC 5.6.1.3]
* KLC1 (101685097): kinesin light chain 1 isoform X7 [K10407]
* KLC3 (101693620): kinesin light chain 3 [K10407]
* KLC2 (101687767): kinesin light chain 2 [K10407]
* KLC4 (101676637): kinesin light chain 4 isoform X1 [K10407]
* 101678877: tubulin alpha-8 chain [K07374]
* 101692890: tubulin alpha-1A chain-like [K07374]
* 101679966: tubulin alpha-1C chain [K07374]
* TUBAL3 (101680178): tubulin alpha chain-like 3 [K07374]
* 101680276: tubulin alpha-1B chain [K07374]
* TUBA3E (101675663): tubulin alpha-3E chain isoform X1 [K07374]
* TUBA8 (101689201): tubulin alpha-8 chain isoform X1 [K07374]
* TUBA4A (101677236): tubulin alpha-4A chain [K07374]
* TUBB6 (101685931): tubulin beta-6 chain [K07375]
* TUBB2A (101686650): tubulin beta-2B chain [K07375]
* TUBB3 (101680362): tubulin beta-3 chain [K07375]
* TUBB4A (101693433): tubulin beta-4A chain [K07375]
* TUBB (101674529): tubulin beta chain [K07375]
* 101670624: tubulin beta chain [K07375]
* TUBB1 (101671254): tubulin beta-1 chain isoform X1 [K07375]
* TUBB4B (101691057): tubulin beta-4B chain isoform X1 [K07375]
* DCTN1 (101672848): dynactin subunit 1 isoform X7 [K04648]
* DCTN2 (101688644): dynactin subunit 2 isoform X1 [K10424]
* DCTN3 (101682549): dynactin subunit 3 isoform X2 [K10425]
* DCTN4 (101677994): dynactin subunit 4 isoform X1 [K10426]
* DCTN5 (101680068): dynactin subunit 5 [K10427]
* DCTN6 (101686473): dynactin subunit 6 [K10428]
* ACTR1A (101678441): alpha-centractin [K16575]
* ACTR1B (101684030): beta-centractin isoform X1 [K16575]
* ACTR10 (101686683): actin-related protein 10 [K16576]
* 101687210: LOW QUALITY PROTEIN: huntingtin-associated protein 1 [K04647]
* DNAH7 (101691572): dynein heavy chain 7, axonemal [K10408]
* DNAH12 (101679291): dynein heavy chain 12, axonemal isoform X1 [K10408]
* DNAH11 (101673236): dynein heavy chain 11, axonemal isoform X1 [K10408]
* DNAH1 (101673976): dynein heavy chain 1, axonemal isoform X1 [K10408]
* DNAH9 (101674259): dynein heavy chain 9, axonemal isoform X4 [K10408]
* DNAH6 (101693416): dynein heavy chain 6, axonemal [K10408]
* DNAH5 (101674625): dynein heavy chain 5, axonemal [K10408]
* DNAH14 (101680905): dynein heavy chain 14, axonemal isoform X5 [K10408]
* DNAH17 (101674881): dynein heavy chain 17, axonemal isoform X5 [K10408]
* DNAH8 (101682048): dynein heavy chain 8, axonemal isoform X1 [K10408]
* DNAH10 (101682372): dynein heavy chain 10, axonemal isoform X1 [K10408]
* DNAH2 (101677023): dynein heavy chain 2, axonemal isoform X1 [K10408]
* DNAH3 (101671134): dynein heavy chain 3, axonemal isoform X1 [K10408]
* DNALI1 (101692651): axonemal dynein light intermediate polypeptide 1 [K10410]
* DNAI1 (101679241): dynein intermediate chain 1, axonemal isoform X2 [K10409]
* DNAI2 (101682859): dynein intermediate chain 2, axonemal [K11143]
* DNAL1 (101679103): dynein light chain 1, axonemal isoform X2 [K10411]
* DNAL4 (101672760): dynein light chain 4, axonemal [K10412]
* SLC1A2 (101687335): excitatory amino acid transporter 2 isoform X1 [K05613]
* NOS2 (101694448): nitric oxide synthase, inducible isoform X1 [K13241; EC 1.14.13.39]
* GRIA1 (101691708): glutamate receptor 1 isoform X1 [K05197]
* GRIA2 (101694457): glutamate receptor 2 isoform X5 [K05198]
* GRIN1 (101683487): glutamate receptor ionotropic, NMDA 1 isoform X1 [K05208]
* GRIN2A (101672107): glutamate receptor ionotropic, NMDA 2A isoform X1 [K05209]
* GRIN2B (101683074): glutamate receptor ionotropic, NMDA 2B [K05210]
* GRIN2C (101674678): glutamate receptor ionotropic, NMDA 2C [K05211]
* GRIN2D (101691917): glutamate receptor ionotropic, NMDA 2D [K05212]
* NRG1 (101685410): pro-neuregulin-1, membrane-bound isoform isoform X1 [K05455]
* NRG2 (101680227): pro-neuregulin-2, membrane-bound isoform [K05456]
* NRG3 (101685564): pro-neuregulin-3, membrane-bound isoform [K05457]
* ERBB4 (101672764): receptor tyrosine-protein kinase erbB-4 isoform X1 [K05085; EC 2.7.10.1]

[Compounds on the reference map, across all species]
H2O; ADP; L-Glutamate; Hydrogen peroxide; DNA; RNA; L-Arginine; Copper; Calcium cation; Nitric oxide; Superoxide; 1-Phosphatidyl-1D-myo-inositol 3-phosphate; Hydroxyl radical; Peroxynitrite

[Related pathways]
* Oxidative phosphorylation; Nucleocytoplasmic transport; Proteasome; MAPK signaling pathway; ErbB signaling pathway; Calcium signaling pathway; p53 signaling pathway; Mitophagy - animal; Autophagy - animal; Protein processing in endoplasmic reticulum; Apoptosis; Glutamatergic synapse; Regulation of actin cytoskeleton
